(R)-pantothenate biosynthesis in Teichococcus oryzae

Class: Cofactor biosynthesis. Proteins placed by automatic annotation (unreviewed entries).

Sub-pathway: (R)-pantoate from 3-methyl-2-oxobutanoate
Step 2 of 2: 2-dehydropantoate 2-reductase (EC 1.1.1.169). Genes: F0Q34_14540 (A0A5B2TF68), F0Q34_06925 (A0A5B2TJN5), F0Q34_03580 (A0A5B2TLZ1)
  (R)-pantoate + NADP(+) = 2-dehydropantoate + NADPH + H(+) [RHEA:16233]
